KBase model GCF_001042715.1: Glyoxylate and dicarboxylate metabolism
Organism: Andreesenella acetica
10 reactions and 11 genes.
The model file names no subsystems; reactions are grouped by the subsystem or pathway that their identifiers have in BiGG, VMH, KEGG or MetaCyc, so a group may be only a fragment of its pathway.

- NAD + Glycerate <-> NADH + H+ + Tartronate semialdehyde in the cytosol. (R)-Glycerate:NAD+ oxidoreductase (EC 1.1.1.60), encoded by CACET_RS05620.
- NADP + Glycerate <-> NADPH + H+ + Tartronate semialdehyde in the cytosol. (R)-Glycerate:NADP+ oxidoreductase (EC 1.1.1.60), encoded by CACET_RS05620.
- Tartrate -> H2O + Oxaloacetate in the cytosol. (R,R)-tartrate hydro-lyase (oxaloacetate-forming) (EC 4.2.1.32), encoded by CACET_RS16735 or CACET_RS16740.
- 2 H2O2 -> 2 H2O + O2 in the cytosol. hydrogen-peroxide:hydrogen-peroxide oxidoreductase (EC 1.11.1.21, 1.11.1.6), encoded by CACET_RS10855 and CACET_RS14835.
- 4-Hydroxy-2-oxoglutarate <-> Pyruvate + Glyoxalate in the cytosol. 4-hydroxy-2-oxoglutarate glyoxylate-lyase (pyruvate-forming) (EC 4.1.3.16, 4.1.3.42), encoded by CACET_RS03165.
- NADP + Glycolate <-> NADPH + Glyoxalate + H+ in the cytosol. Glycolate:NADP+ oxidoreductase (EC 1.1.1.26, 1.1.1.79), encoded by CACET_RS14455.
- NAD + Glycolate <-> NADH + Glyoxalate + H+ in the cytosol. Glycolate:NAD+ oxidoreductase (EC 1.1.1.26, 1.1.1.29, 1.1.99.14), encoded by CACET_RS14455.
- NAD + Formate -> NADH + CO2 in the cytosol. Formate:NAD+ oxidoreductase (EC 1.17.1.9, 1.2.1.2), encoded by (CACET_RS02055 and CACET_RS18245) or CACET_RS11085.
- H2O + NAD + Glycolaldehyde -> NADH + 2 H+ + Glycolate in the cytosol. glycolaldehyde:NAD+ oxidoreductase (EC 1.2.1.21), no gene assigned.
- O2 + Glycolate -> H2O2 + Glyoxalate in the cytosol. Glycolate:oxygen 2-oxidoreductase (EC 1.1.3.15), encoded by CACET_RS01915.